MapMan bin: Redox homeostasis > enzymatic reactive oxygen species scavengers > superoxide dismutase activities > iron superoxide dismutase
Species: Galdieria sulphuraria
Database: MapMan bin assignment (Mercator4 X4, Ensembl Plants 39)
Identifier: 10.2.2.1
Parent bin: Redox homeostasis > enzymatic reactive oxygen species scavengers > superoxide dismutase activities

Genes assigned to this bin (1):
- Gasu_29070 (superoxide dismutase, Fe-Mn family)
